AGORA2 Bifidobacterium choerinum DSM 20434: Lysine metabolism
Organism: Bifidobacterium choerinum DSM 20434
6 reactions and 5 genes.

reaction | equation | compartment | EC | gene rule | PMID
L-2-Amino-6-oxopimelate conversion to 2,3,4,5-Tetrahydrodipicolinate (spontaneous) | L-2-Amino-6-oxopimelate → H2O + H+ + 2,3,4,5-Tetrahydrodipicolinate | cytosol | - | - | -
tetrahydrodipicolinate succinylase | H2O + Succinyl-CoA + 2,3,4,5-Tetrahydrodipicolinate → CoA + N-Succinyl-2-L-amino-6-oxoheptanedioate | cytosol | 2.3.1.117 | K312_RS0100850 | -
succinyldiaminopimelate transaminase | 2-Oxoglutarate + N-Succinyl-LL-2,6-diaminoheptanedioate ⇌ L-glutamate + N-Succinyl-2-L-amino-6-oxoheptanedioate | cytosol | 2.6.1.17 | K312_RS0104095 | -
succinyl-diaminopimelate desuccinylase | H2O + N-Succinyl-LL-2,6-diaminoheptanedioate → LL-2,6-Diaminoheptanedioate + Succinate | cytosol | 3.5.1.18 | K312_RS0105195 | -
diaminopimelate epimerase | LL-2,6-Diaminoheptanedioate ⇌ meso-2,6-Diaminoheptanedioate | cytosol | 5.1.1.7 | K312_RS0103095 | -
diaminopimelate decarboxylase | meso-2,6-Diaminoheptanedioate + H+ → CO2 + L-lysine | cytosol | 4.1.1.20 | K312_RS0100710 | -